MapMan bin: Vesicle trafficking > post-Golgi trafficking > target membrane fusion
Species: Lotus japonicus
Database: MapMan bin assignment (PLAZA 5.0)
Identifier: 22.3.5
Parent bin: Vesicle trafficking > post-Golgi trafficking
Child terms with annotated genes: Vesicle trafficking > post-Golgi trafficking > target membrane fusion > membrane fusion complexes (67); Vesicle trafficking > post-Golgi trafficking > target membrane fusion > regulation (10)

Vesicle trafficking > post-Golgi trafficking > target membrane fusion > membrane fusion complexes (67):
Lj6g0004133, Lj1g0005385, Lj2g0005835, Lj2g0017902, Lj4g0026409, Lj3g0000009, Lj3g0015727, Lj2g0016475, LjContig00564g0005993, Lj1g0027410, Lj3g0016165, Lj4g0009555, Lj1g0015322, Lj3g0010287, Lj2g0026552, Lj5g0002353, LjContig00102g0021759, Lj6g0015999, Lj2g0005685, Lj5g0012923, Lj5g0011462, Lj1g0001952, Lj4g0006949, Lj2g0023864, LjContig00272g0022132,
Lj1g0024019, Lj6g0000680, Lj4g0013250, Lj1g0011004, Lj1g0000615, Lj3g0001784, Lj6g0019280, Lj1g0009688, Lj6g0011501, Lj4g0016034, Lj3g0008234, LjContig00272g0021698, Lj5g0009543, LjContig00357g0020435, Lj4g0012719, Lj6g0024406, Lj3g0005758, Lj4g0013089, Lj2g0014174, Lj5g0009537, Lj6g0009036, Lj6g0016595, Lj2g0001582, Lj1g0018321, Lj3g0005459,
Lj1g0004796, Lj6g0026403, Lj1g0016420, Lj6g0027287, Lj5g0025575, Lj2g0003265, Lj1g0001402, Lj6g0024468, Lj6g0022641, Lj1g0025059, Lj3g0001058, Lj1g0010260, Lj2g0024517, Lj4g0002993, Lj3g0025289, Lj4g0019276, Lj1g0012854

Vesicle trafficking > post-Golgi trafficking > target membrane fusion > regulation (10):
- Lj1g0012009
- Lj1g0025718
- Lj2g0008891
- Lj4g0005107
- Lj4g0005244
- Lj4g0025106
- Lj6g0008527
- Lj6g0025430
- LjContig00357g0010800
- LjContig00357g0015767
